Urea cycle in Cronobacter sakazakii ES15
Subsystem of AGORA2 Cronobacter sakazakii ES15, a genome-scale metabolic model of Cronobacter sakazakii ES15, version 2.01. It holds 9 reactions and 20 genes.

1. N-acetylglutamate synthase (ACGS), EC 2.3.1.1
   Acetyl-CoA + L-glutamate -> N-acetyl-L-glutamate(2-) + CoA + H+  (cytosol)
   Genes: 1138308.5.765_1.peg

2. Acetylornithine deacetylase, reversible (ACODAr), EC 3.5.1.14, 3.5.1.16
   N(2)-acetyl-L-ornithine + H2O <-> Acetate + Ornithine  (cytosol)
   Genes: 1138308.5.1431_14.peg or 1138308.5.214_14.peg or 1138308.5.2293_10.peg or 1138308.5.303_8.peg

3. Glycine Amidinotransferase, Cytosolic (GLYAMDTRc), EC 2.1.4.1
   L-arginine + Glycine <-> guanidinoacetic acid + Ornithine  (cytosol)
   Genes: tal [WP_004386273.1] or ES15_RS16565 or ES15_RS09160 or tal [WP_007893829.1] or ES15_RS05340

4. ornithine carbamoyltransferase (OCBT), EC 2.1.3.3
   Carbamoyl phosphate + Ornithine <-> L-citrulline + H+ + phosphate  (cytosol)
   Genes: 1138308.5.3428_21.peg or 1138308.5.3433_21.peg

5. Ornithine Decarboxylase (ORNDC), EC 4.1.1.17
   H+ + Ornithine -> CO2 + Putrescine  (cytosol)
   Genes: (WP_014728051.1 or ES15_RS02990) or (WP_014728126.1 or ES15_RS03670 or WP_004388208.1)

6. Spermidine Synthase (SPMS), EC 2.5.1.16
   S-Adenosylmethioninamine + Putrescine -> 5-Methylthioadenosine + H+ + Spermidine  (cytosol)
   Genes: speE [WP_007864424.1] or ES15_RS16030

7. N-acetyl-g-glutamyl-phosphate reductase (AGPR), EC 1.2.1.38
   2-acetamido-5-oxopentanoate + NADP+ + phosphate <-> N-acetyl-L-gamma-glutamyl phosphate(3-) + H+ + NADPH  (cytosol)
   Genes: 1138308.5.3724_5.peg

8. L-Glutamate 5-Semialdehyde Dehydratase (Spontaneous) (G5SADs)
   L-Glutamate 5-semialdehyde -> 1-Pyrroline-5-carboxylate + H2O + H+  (cytosol)

9. L-Glutamine:Pyruvate Aminotransferase (r0156), EC 2.6.1.15
   L-glutamine + Pyruvate -> 2-oxoglutaramate + L-alanine  (cytosol)
   Genes: WP_014728557.1

Genes: 1138308.5.765_1.peg, 1138308.5.1431_14.peg, 1138308.5.214_14.peg, 1138308.5.2293_10.peg, 1138308.5.303_8.peg, 1138308.5.3724_5.peg, tal, ES15_RS16565, ES15_RS09160, ES15_RS05340, 1138308.5.3428_21.peg, 1138308.5.3433_21.peg, WP_014728051.1, ES15_RS02990, WP_014728126.1, ES15_RS03670, WP_004388208.1, speE, ES15_RS16030, WP_014728557.1